Organism: Oryza brachyantha

Inferred computationally, by protein orthology, from the curated rice pathway; names of forms and residue numbers follow that pathway's proteins.

Steps, following the curated links (steps without a link are placed after those that make their inputs):

Step 1. 4,4-dimethyl-5alpha-cholesta-8,24-dien-3-beta-ol+NAD(P)H+O2->4alpha-hydroxymethyl-4beta-methyl-5alpha-cholesta-8,24-dien-3beta-ol+NAD(P)++H2O
Inputs: 4,4-dimethyl-5alpha-cholesta-8,24-dien-3-beta-ol + NAD(P)H + O2
Outputs: 4alpha-hydroxymethyl-4beta-methyl-5alpha-cholesta-8,24-dien-3beta-ol + NAD(P)+ + H2O
Takes place in: cytosol
Where:
  NAD(P)H = any of NADH, NADPH
  NAD(P)+ = any of NAD+, NADP+
Followed by: step 2

Step 2. 4alpha-hydroxymethyl-4beta-methyl-5alpha-cholesta-8,24-dien-3beta-ol+NAD(P)H+O2->4alpha-formyl-4beta-methyl-5alpha-cholesta-8,24-dien-3beta-ol+NAD(P)++H2O
Inputs: 4alpha-hydroxymethyl-4beta-methyl-5alpha-cholesta-8,24-dien-3beta-ol + O2 + NAD(P)H
Outputs: 4alpha-formyl-4beta-methyl-5alpha-cholesta-8,24-dien-3beta-ol + NAD(P)+ + 2 H2O
Takes place in: cytosol
Followed by: step 3

Step 3. 4alpha-formyl-4beta-methyl-5alpha-cholesta-8,24-dien-3beta-ol+NAD(P)H+O2->4alpha-carboxy-4beta-methyl-5alpha-cholesta-8,24-dien-3beta-ol+NAD(P)++H2O
Inputs: 4alpha-formyl-4beta-methyl-5alpha-cholesta-8,24-dien-3beta-ol + NAD(P)H + O2
Outputs: 4alpha-carboxy-4beta-methyl-5alpha-cholesta-8,24-dien-3beta-ol + NAD(P)+ + H2O
Takes place in: cytosol
Catalyst: Methylsterol monooxygenase, C-4 methylsterol oxidase activity (EC 1.14.18.9)
Where:
  Methylsterol monooxygenase = any of LOC102708758, LOC102706395

Step 4. 4-alpha-methyl zymosterol+NAD(P)H+O2->4alpha-hydroxymethyl-5alpha-cholesta-8,24-dien-3beta-ol+NAD(P)++H2O
Inputs: 4-alpha-methyl zymosterol + NAD(P)H + O2
Outputs: 4alpha-hydroxymethyl-5alpha-cholesta-8,24-dien-3beta-ol + NAD(P)+ + H2O
Takes place in: cytosol
Followed by: step 5

Step 5. 4alpha-hydroxymethyl-5alpha-cholesta-8,24-dien-3beta-ol+NAD(P)H+O2->4alpha-formyl-5alpha-cholesta-8,24-dien-3beta-ol+NAD(P)++H2O
Inputs: 4alpha-hydroxymethyl-5alpha-cholesta-8,24-dien-3beta-ol + NAD(P)H + O2
Outputs: 4alpha-formyl-5alpha-cholesta-8,24-dien-3beta-ol + NAD(P)+ + 2 H2O
Takes place in: cytosol
Followed by: step 6

Step 6. 4alpha-formyl-5alpha-cholesta-8,24-dien-3beta-ol+NAD(P)H+O2->4alpha-carboxy-5alpha-cholesta-8,24-dien-3beta-ol+NAD(P)++H2O
Inputs: 4alpha-formyl-5alpha-cholesta-8,24-dien-3beta-ol + NAD(P)H + O2
Outputs: 4alpha-carboxy-5alpha-cholesta-8,24-dien-3beta-ol + NAD(P)+ + H2O
Takes place in: cytosol

Step 7. Farnesyl-diphosphate farnesyltransferase
Inputs: FAPP
Outputs: PPi + PSQPP
Takes place in: cytosol
Catalyst: Squalene synthase, obsolete farnesyl-diphosphate farnesyltransferase activity (EC 2.5.1.21)
Where:
  FAPP = 2-trans,6-trans-farnesyl diphosphate(3-)
  PSQPP = presqualene diphosphate
  Squalene synthase = any of OB07G14840, LOC102703113
Followed by: step 8

Step 8. presqualene diphosphate+NAD(P)H->squalene+NAD(P)++diphosphate
Inputs: PSQPP + NAD(P)H
Outputs: SQNE + NAD(P)+ + PPi
Takes place in: cytosol
Catalyst: Squalene synthase, obsolete farnesyl-diphosphate farnesyltransferase activity (EC 2.5.1.21)
Where:
  SQNE = squalene

Step 9. zymosterol->5alpha-cholesta-7,24-dien-3beta-ol
Inputs: ZSOL
Outputs: 5alpha-cholesta-7,24-dien-3beta-ol
Takes place in: cytosol
Catalyst: Homologues of 3-beta-hydroxysteroid-Delta-isomerase (LOC_OS01G01369.1), cholestenol delta-isomerase activity (EC 5.3.3.5)
Where:
  ZSOL = zymosterol
  Homologues of 3-beta-hydroxysteroid-Delta-isomerase (LOC_OS01G01369.1) = any of OB11G21170, LOC102721565

Members (6): LOC102703113, LOC102706395, LOC102708758, LOC102721565, OB07G14840, OB11G21170

Name of the pathway: Cholesterol biosynthesis III (via desmosterol)
Plant Reactome R-OBR-1119439; GO: obsolete cholesterol biosynthetic process via desmosterol (GO:0033489)

Part of: Fatty acid and lipid metabolism